Organism: Danio rerio
Source: CellChatDB

Ligand -> receptor pairs (+ joins subunits):
1. adipoqb -> adipor1a (secreted signaling; PMID 21284979)
2. adipoqb -> adipor1b (secreted signaling; PMID 21284979)
3. adipoqa -> adipor1a (secreted signaling; PMID 21284979)
4. adipoqa -> adipor1b (secreted signaling; PMID 21284979)
5. adipoqb -> adipor2 (secreted signaling; PMID 21284979)
6. adipoqa -> adipor2 (secreted signaling; PMID 21284979)

Ligand-side genes: adipoqa; adipoqb
Receptor genes: adipor1a; adipor1b; adipor2

Signalling family: ADIPONECTIN signalling